C5-Branched dibasic acid metabolism - Streptomyces coelicolor
KEGG pathway sco00660
Organism: Streptomyces coelicolor (Prokaryotes > Bacteria > Actinomycetota > Streptomyces)
Derived from the reference map by orthology, which does not show that the pathway is active here.
Class: Metabolism > Carbohydrate metabolism

## Isoleucine biosynthesis, pyruvate => 2-oxobutanoate (module M00535, partly present)
1. Pyruvate => (R)-2-Methylmalate. Reaction R07399. No gene is listed for this step.
2. (R)-2-Methylmalate <=> 2-Methylmaleate. (R)-2-Methylmalate <=> 2-Methylmaleate + H2O (R03896, EC 4.2.1.35). Catalysed by 3-isopropylmalate/(R)-2-methylmalate dehydratase large subunit: leuC (SCO5553); 3-isopropylmalate/(R)-2-methylmalate dehydratase small subunit: leuD (SCO5554).
3. 2-Methylmaleate <=> D-erythro-3-Methylmalate. 2-Methylmaleate + H2O <=> D-erythro-3-Methylmalate (R03898, EC 4.2.1.35). Catalysed by 3-isopropylmalate/(R)-2-methylmalate dehydratase large subunit: leuC; 3-isopropylmalate/(R)-2-methylmalate dehydratase small subunit: leuD.
4. D-erythro-3-Methylmalate <=> 2-Oxobutanoate. 2-Oxobutanoate + CO2 + NADH + H+ <=> D-erythro-3-Methylmalate + NAD+ (R00994, EC 1.1.1.85). Catalysed by 3-isopropylmalate dehydrogenase: leuB (SCO5522).

## Further reactions
- Pyruvate => (S)-2-Acetolactate. (S)-2-Acetolactate + CO2 <=> 2 Pyruvate (R00226, EC 2.2.1.6). Catalysed by acetolactate synthase I/II/III large subunit: SCC57A.40c (SCO2769), SC8D9.24 (SCO5512); acetolactate synthase I/III small subunit: SC8D9.25 (SCO5513).
- Itaconate <=> Itaconyl-CoA. ATP + Itaconate + CoA <=> ADP + Orthophosphate + Itaconyl-CoA (R02404, EC 6.2.1.5). Catalysed by succinyl-CoA synthetase alpha subunit: sucD (SCO4809), SCO6586; succinyl-CoA synthetase beta subunit: sucC (SCO4808), SCO6585.
- Itaconyl-CoA <=> Itaconate. Succinyl-CoA + Itaconate <=> Succinate + Itaconyl-CoA (R02407, EC 2.8.3.-). Catalysed by itaconate CoA-transferase: SCE66.09 (SCO3130).
- (3S)-Citramalyl-CoA <=> Itaconyl-CoA. (3S)-Citramalyl-CoA <=> Itaconyl-CoA + H2O (R02491, EC 4.2.1.56). Catalysed by itaconyl-CoA hydratase: sapE (SCP1.303), sapE (SCP1.51c).
- (S)-2-Methylmalate <=> (3S)-Citramalyl-CoA. Succinyl-CoA + (S)-2-Methylmalate <=> Succinate + (3S)-Citramalyl-CoA (R03154, EC 2.8.3.22). Catalysed by itaconate CoA-transferase: SCE66.09.
